Polyketide sugar unit biosynthesis - Niallia circulans
KEGG pathway bcir00523
Organism: Niallia circulans (Prokaryotes > Bacteria > Bacilli > Niallia)
The steps and any description are KEGG's general ones. This genome's genes are matched to them by orthology.
Class: Metabolism > Metabolism of terpenoids and polyketides

Reactions
dTDP-glucose => dTDP-4-oxo-6-deoxy-D-glucose. dTDP-glucose <=> dTDP-4-oxo-6-deoxy-D-glucose + H2O (R06513, EC 4.2.1.46). Catalysed by dTDP-glucose 4,6-dehydratase: rfbB (C2I06_14970).
dTDP-4-dehydro-beta-L-rhamnose => dTDP-L-rhamnose. dTDP-L-rhamnose + NADP+ <=> dTDP-4-dehydro-beta-L-rhamnose + NADPH + H+ (R02777, EC 1.1.1.133). Catalysed by dTDP-4-dehydrorhamnose reductase: C2I06_05140.
